Glycine cleavage in Pollutimonas thiosulfatoxidans YE3

Genome GCF_004022565.1 (Betaproteobacteria); 5 of 5 orthologous groups present.

- GcvP1, Glycine cleavage system protein P (pyridoxal-binding), N-terminal domain (COG0403; EC 1.4.4.2): CKA81_RS00435 (WP_128353526.1, 961 aa)
  N(6)-[(R)-lipoyl]-L-lysyl-[glycine-cleavage complex H protein] + glycine + H(+) = N(6)-[(R)-S(8)-aminomethyldihydrolipoyl]-L-lysyl-[glycine-cleavage complex H protein] + CO2
- GcvP2, Glycine cleavage system protein P (pyridoxal-binding), C-terminal domain (COG1003; EC 1.4.4.2): CKA81_RS00435 (WP_128353526.1, 961 aa)
  N(6)-[(R)-lipoyl]-L-lysyl-[glycine-cleavage complex H protein] + glycine + H(+) = N(6)-[(R)-S(8)-aminomethyldihydrolipoyl]-L-lysyl-[glycine-cleavage complex H protein] + CO2
- GcvT, Glycine cleavage system protein T (aminomethyltransferase) (COG0404; EC 2.1.2.10): CKA81_RS00425 (WP_128353524.1, 364 aa)
  N(6)-[(R)-S(8)-aminomethyldihydrolipoyl]-L-lysyl-[protein] + (6S)-5,6,7,8-tetrahydrofolate = N(6)-[(R)-dihydrolipoyl]-L-lysyl-[protein] + (6R)-5,10-methylene-5,6,7,8-tetrahydrofolate + NH4(+)
- GcvH, Glycine cleavage system protein H (lipoate-binding) (COG0509): CKA81_RS00430 (WP_128353525.1, 126 aa)
- Lpd, Dihydrolipoyl dehydrogenase (COG1249; EC 1.8.1.4): CKA81_RS04300 (WP_128354206.1, 463 aa), CKA81_RS06140 (WP_128354507.1, 614 aa), CKA81_RS06185 (WP_128354516.1, 479 aa), CKA81_RS08070 (WP_128354849.1, 475 aa), CKA81_RS08775 (WP_128354954.1, 455 aa)
  N(6)-[(R)-dihydrolipoyl]-L-lysyl-[protein] + NAD(+) = N(6)-[(R)-lipoyl]-L-lysyl-[protein] + NADH + H(+)
